Selenocysteinyl-tRNA(Sec) biosynthesis in Thermofilum adornatum

Class: Aminoacyl-tRNA biosynthesis. Proteins placed by automatic annotation (unreviewed entries).

Sub-pathway: L-seryl-tRNA(Sec) from L-serine and tRNA(Sec)
Step 1 of 1: serine--tRNA ligase (EC 6.1.1.11). Genes: serS (N186_03070, S5ZV69)
  tRNA(Sec) + L-serine + ATP = L-seryl-tRNA(Sec) + AMP + diphosphate + H(+) [RHEA:42580]
  tRNA(Ser) + L-serine + ATP = L-seryl-tRNA(Ser) + AMP + diphosphate + H(+) [RHEA:12292]
